# Porphyrin metabolism - Aurantimicrobium sp. MWH-Uga1
KEGG pathway auw00860
Organism: Aurantimicrobium sp. MWH-Uga1 (Prokaryotes > Bacteria > Actinomycetota > Aurantimicrobium)
Projected from a reference pathway through KEGG orthologs, so not all of it need apply to this organism.
Class: Metabolism > Metabolism of cofactors and vitamins

[Heme biosynthesis, plants and bacteria, glutamate => heme (module M00121, partly present)]
1) L-Glutamate => L-Glutamyl-tRNA(Glu). tRNA(Glu) + L-Glutamate + ATP <=> L-Glutamyl-tRNA(Glu) + Diphosphate + AMP (R05578, EC 6.1.1.17). Catalysed by glutamyl-tRNA synthetase: gltX (AURUGA1_01089).
2) L-Glutamyl-tRNA(Glu) => (S)-4-Amino-5-oxopentanoate. L-Glutamyl-tRNA(Glu) + NADPH + H+ <=> (S)-4-Amino-5-oxopentanoate + tRNA(Glu) + NADP+ (R04109, EC 1.2.1.70). Catalysed by glutamyl-tRNA reductase: hemA (AURUGA1_00106).
3) (S)-4-Amino-5-oxopentanoate => 5-Aminolevulinate. 5-Aminolevulinate <=> (S)-4-Amino-5-oxopentanoate (R02272, EC 5.4.3.8). Catalysed by glutamate-1-semialdehyde 2,1-aminomutase: hemL (AURUGA1_00102), hemL1 (AURUGA1_01464).
4) 5-Aminolevulinate => Porphobilinogen. 2 5-Aminolevulinate <=> Porphobilinogen + 2 H2O (R00036, EC 4.2.1.24). Catalysed by porphobilinogen synthase: hemB (AURUGA1_00103).
5) Porphobilinogen => Hydroxymethylbilane. 4 Porphobilinogen + H2O <=> Hydroxymethylbilane + 4 Ammonia (R00084, EC 2.5.1.61). Catalysed by hydroxymethylbilane synthase: hemC (AURUGA1_00105).
6) Hydroxymethylbilane => Uroporphyrinogen III. Hydroxymethylbilane <=> Uroporphyrinogen III + H2O (R03165, EC 4.2.1.75). Catalysed by uroporphyrinogen-III synthase: AURUGA1_00040, AURUGA1_00104.
7) Uroporphyrinogen III => Coproporphyrinogen III. Uroporphyrinogen III <=> Coproporphyrinogen III + 4 CO2 (R03197, EC 4.1.1.37). Catalysed by uroporphyrinogen decarboxylase: hemE (AURUGA1_00107).
8) Coproporphyrinogen III => Protoporphyrinogen IX. Reaction R03220 or R06895. No gene is listed for this step.
9) Protoporphyrinogen IX => Protoporphyrin. Protoporphyrinogen IX + 3 Oxygen <=> Protoporphyrin + 3 Hydrogen peroxide (R03222, EC 1.3.3.4). Catalysed by protoporphyrinogen/coproporphyrinogen III oxidase: hemY (AURUGA1_00108).
10) Protoporphyrin => Heme. Protoporphyrin + Fe2+ <=> Heme + 2 H+ (R00310, EC 4.98.1.1). Catalysed by protoporphyrin/coproporphyrin ferrochelatase: hemH (AURUGA1_00110).

[Heme biosynthesis, bacteria, glutamyl-tRNA => coproporphyrin III => heme (module M00926, partly present)]
1) L-Glutamyl-tRNA(Glu) => (S)-4-Amino-5-oxopentanoate. Reaction R04109 (hemA), as in step 2 of module M00121.
2) (S)-4-Amino-5-oxopentanoate => 5-Aminolevulinate. Reaction R02272 (hemL, hemL1), as in step 3 of module M00121.
3) 5-Aminolevulinate => Porphobilinogen. Reaction R00036 (hemB), as in step 4 of module M00121.
4) Porphobilinogen => Hydroxymethylbilane. Reaction R00084 (hemC), as in step 5 of module M00121.
5) Hydroxymethylbilane => Uroporphyrinogen III. Reaction R03165 (AURUGA1_00040, AURUGA1_00104), as in step 6 of module M00121.
6) Uroporphyrinogen III => Coproporphyrinogen III. Reaction R03197 (hemE), as in step 7 of module M00121.
7) Coproporphyrinogen III => Coproporphyrin III. Coproporphyrinogen III + 3 Oxygen <=> Coproporphyrin III + 3 Hydrogen peroxide (R04178, EC 1.3.3.15). Catalysed by protoporphyrinogen/coproporphyrinogen III oxidase: hemY.
8) Coproporphyrin III => Fe-coproporphyrin III. Fe-coproporphyrin III + 2 H+ <=> Coproporphyrin III + Fe2+ (R11329, EC 4.99.1.9). Catalysed by protoporphyrin/coproporphyrin ferrochelatase: hemH.
9) Fe-coproporphyrin III => Heme. Reaction R11522. No gene is listed for this step.

[Further reactions]
Uroporphyrinogen I => Coproporphyrinogen I. Uroporphyrinogen I <=> Coproporphyrinogen I + 4 CO2 (R04972, EC 4.1.1.37). Catalysed by uroporphyrinogen decarboxylase: hemE.
Heme => Heme O. Heme + H2O + trans,trans-Farnesyl diphosphate <=> Heme O + Diphosphate (R07411, EC 2.5.1.141). Catalysed by heme o synthase: ctaB (AURUGA1_00978).
Heme O => Heme A. Heme O + H2O + 2 Acceptor <=> Heme A + 2 Reduced acceptor (R07412, EC 1.17.99.9). Catalysed by heme a synthase: ctaA (AURUGA1_00977).
